Organism: Pseudomonas kribbensis. Proteins placed by automatic annotation (unreviewed entries).

Member: carnitine 3-dehydrogenase (EC 1.1.1.108). Genes: DLD99_26670 (A0A345RX88)
  carnitine + NAD(+) = 3-dehydrocarnitine + NADH + H(+) [RHEA:19265]

Pathway: carnitine metabolism (amine and polyamine metabolism) in Pseudomonas kribbensis.
